Mitochondrial fatty acid beta-oxidation in Rhodinocichla rosea

Class: Lipid metabolism. Proteins placed by automatic annotation (unreviewed entries).

Member: long-chain-acyl-CoA dehydrogenase (EC 1.3.8.8). Genes: Acadl (RHOROS_R11474, A0A7K8RTA5)
  hexanoyl-CoA + oxidized [electron-transfer flavoprotein] + H(+) = (2E)-hexenoyl-CoA + reduced [electron-transfer flavoprotein] [RHEA:43464]
  tetradecanoyl-CoA + oxidized [electron-transfer flavoprotein] + H(+) = (2E)-tetradecenoyl-CoA + reduced [electron-transfer flavoprotein] [RHEA:47316]
  oxidized [electron-transfer flavoprotein] + hexadecanoyl-CoA + H(+) = (2E)-hexadecenoyl-CoA + reduced [electron-transfer flavoprotein] [RHEA:43448]
  dodecanoyl-CoA + oxidized [electron-transfer flavoprotein] + H(+) = (2E)-dodecenoyl-CoA + reduced [electron-transfer flavoprotein] [RHEA:47296]
  decanoyl-CoA + oxidized [electron-transfer flavoprotein] + H(+) = (2E)-decenoyl-CoA + reduced [electron-transfer flavoprotein] [RHEA:48176]
  octanoyl-CoA + oxidized [electron-transfer flavoprotein] + H(+) = (2E)-octenoyl-CoA + reduced [electron-transfer flavoprotein] [RHEA:48180]
  a long-chain 2,3-saturated fatty acyl-CoA + oxidized [electron-transfer flavoprotein] + H(+) = a long-chain (2E)-enoyl-CoA + reduced [electron-transfer flavoprotein] [RHEA:17721]
  octadecanoyl-CoA + oxidized [electron-transfer flavoprotein] + H(+) = (2E)-octadecenoyl-CoA + reduced [electron-transfer flavoprotein] [RHEA:47240]
  oxidized [electron-transfer flavoprotein] + (9Z)-octadecenoyl-CoA + H(+) = (2E,9Z)-octadecadienoyl-CoA + reduced [electron-transfer flavoprotein] [RHEA:47300]
  eicosanoyl-CoA + oxidized [electron-transfer flavoprotein] + H(+) = (2E)-eicosenoyl-CoA + reduced [electron-transfer flavoprotein] [RHEA:47236]
  docosanoyl-CoA + oxidized [electron-transfer flavoprotein] + H(+) = (2E)-docosenoyl-CoA + reduced [electron-transfer flavoprotein] [RHEA:47228]
  (5Z)-tetradecenoyl-CoA + oxidized [electron-transfer flavoprotein] + H(+) = (2E,5Z)-tetradecadienoyl-CoA + reduced [electron-transfer flavoprotein] [RHEA:47448]
  tetracosanoyl-CoA + oxidized [electron-transfer flavoprotein] + H(+) = (2E)-tetracosenoyl-CoA + reduced [electron-transfer flavoprotein] [RHEA:47232]
